Regulon: maker-scaffold00547-snap-gene-0.28 targets (part 2 of 3)
Species: Castanea mollissima
Database: PlantRegMap

Genes with the motif in their promoter, continued:
g45495, g4552, g45525, g45531, g45614, g45620, g4563, g45719, g45721, g45768, g45780, g45795, g45813, g45890, g45973, g45990, g46024, g46054, g46075, g461, g46116, g46156, g46165, g46172, g4618,
g462, g46207, g46220, g46226, g4624, g46263, g46283, g46286, g4633, g46331, g46361, g46483, g46526, g46590, g46601, g46627, g46636, g46652, g46703, g46728, g46731, g46748, g46767, g46795, g46796,
g4681, g46988, g46994, g47186, g47229, g47242, g4726, g4728, g47340, g47354, g47429, g47485, g47529, g47531, g47556, g47652, g47655, g47661, g47687, g47698, g47705, g47728, g47785, g47793, g47799,
g47802, g47824, g47832, g47833, g47834, g4786, g47868, g47929, g47934, g47951, g47981, g48008, g48076, g48106, g48110, g48143, g48158, g48241, g48245, g48275, g48342, g48354, g48383, g48407, g48427,
g4848, g48482, g4849, g48535, g48585, g48687, g48688, g48699, g48719, g48761, g4881, g48814, g4885, g48898, g48935, g48960, g490, g49034, g49035, g49040, g49070, g49077, g4918, g49190, g49243,
g4925, g49259, g49267, g4927, g493, g49350, g49388, g49405, g49406, g49419, g49461, g49504, g49567, g4961, g49663, g49668, g49740, g49796, g49811, g49814, g4984, g49907, g49908, g49909, g49911,
g49952, g49972, g50018, g50036, g50056, g50064, g50128, g50176, g50197, g50205, g50256, g50273, g50285, g50347, g50372, g50395, g50403, g50419, g5046, g50469, g50492, g50499, g50503, g50521, g50565,
g50596, g50637, g5064, g50660, g50666, g50670, g50692, g50749, g50757, g50772, g50785, g50786, g50797, g50824, g50838, g50989, g50994, g51004, g51028, g51037, g51054, g51064, g5110, g51106, g51119,
g51141, g5115, g5116, g51168, g51317, g51363, g51375, g51624, g51648, g51649, g51656, g5166, g51660, g51661, g51762, g51771, g5181, g51833, g51848, g5189, g51911, g51932, g5197, g51990, g5201,
g52018, g5203, g52105, g52137, g52151, g5222, g52304, g52338, g52339, g5234, g52344, g5238, g52408, g52409, g52463, g52525, g52535, g52536, g5260, g52641, g52660, g5270, g52743, g52836, g52838,
g52846, g52853, g52921, g52926, g52927, g52933, g52935, g52963, g530, g53054, g5317, g53200, g53209, g53232, g53243, g5328, g53375, g53392, g53474, g535, g53522, g53524, g53558, g53562, g53639,
g53662, g5371, g538, g53914, g53922, g54016, g54046, g54047, g54048, g5408, g54091, g54107, g54158, g54182, g5429, g54314, g54340, g5446, g54487, g54513, g54616, g54619, g54752, g54753, g54769,
g54789, g54791, g54799, g5480, g5481, g5486, g54881, g54895, g5495, g54954, g54958, g54959, g54973, g55018, g55025, g55033, g5506, g55159, g55203, g55232, g55233, g55235, g55410, g55433, g55474,
g55498, g5550, g55507, g55523, g55525, g55553, g55589, g55612, g55654, g55664, g55771, g55786, g55836, g55883, g55895, g55899, g55900, g55908, g55919, g55924, g55955, g55971, g55996, g55997, g56038,
g56042, g56069, g56122, g56131, g56160, g56195, g56207, g56232, g56268, g56269, g56277, g56286, g56311, g5636, g56369, g56396, g56423, g56435, g565, g56536, g56582, g56585, g5664, g56656, g56698,
g5671, g5672, g56759, g56764, g56817, g56869, g56886, g57012, g57018, g57094, g57161, g57171, g57181, g57203, g57316, g57341, g57352, g57405, g57414, g57450, g57551, g57574, g57594, g57597, g5761,
g5762, g5763, g57686, g57692, g57718, g57749, g5775, g57770, g57773, g57811, g57908, g57909, g57923, g5796, g58002, g58019, g58051, g58075, g58139, g58192, g58313, g58341, g58369, g58371, g58406,
g58450, g58475, g58543, g58673, g58732, g58733, g58756, g58800, g58807, g58848, g58854, g58862, g58868, g5887, g58887, g5890, g58982, g58993, g59008, g59018, g59119, g59120, g59138, g59154, g59184,
g59233, g59303, g59358, g59407, g59434, g59494, g59506, g59521, g59523, g59581, g59599, g59617, g59676, g5973, g59767, g59770, g5978, g59800, g59805, g59903, g59947, g59956, g59959, g60000, g60031,
g60104, g60110, g60121, g60131, g60183, g60195, g60199, g60220, g60242, g6026, g60279, g60342, g60356, g60362, g6037, g60427, g6045, g60454, g60509, g60541, g60579, g60589, g60722, g60764, g60794,
g6081, g60824, g60887, g60897, g6092, g60935, g61114, g61123, g61127, g61168, g6123, g61239, g61248, g61257, g61453, g61458, g61459, g61486, g6154, g6156, g61593, g61598, g61631, g61693, g61701,
g6172, g61770, g61805, g61820, g61865, g61873, g61897, g6191, g61953, g62052, g62079, g62143, g622, g62201, g62261, g62270, g62282, g62284, g62311, g62367, g62370, g62396, g62398, g62406, g62427,
g62472, g62501, g62545, g62575, g62638, g6267, g62754, g62780, g62797, g62805, g62861, g62862, g62889, g62959, g6296, g630, g63076, g63116, g63164, g63185, g63195, g63221, g63268, g63269, g6332,
g63361, g63398, g63410, g63415, g63422, g63462, g63486, g63554, g63609, g63629, g63632, g63659, g63690, g63716, g63730, g6377, g63852, g63890, g63969, g63975, g63992, g64011, g64022, g64028, g64035,
g64050, g64081, g64093, g64095, g64146, g64181, g64242, g64278, g64286, g64344, g6435, g6436, g64363, g64366, g64406, g64560, g6459, g64623, g6464, g64652, g64656, g64725, g64752, g64756, g64844,
g64849, g64855, g64895, g6490, g64909, g64960, g64961, g64969, g64975, g64992, g65001, g65098, g65105, g6511, g65127, g65229, g65254, g65278, g65289, g65329, g65346, g65392, g65399, g65415, g65493,
g65538, g65541, g65544, g65558, g65582, g65591, g65607, g65646, g65667, g65680, g65711, g65716, g6583, g65902, g65906, g65925, g6598, g65986, g66026, g66054, g66055, g66135, g66161, g66183, g66222,
g66223, g66273, g66304, g66307, g66333, g66377, g66390, g66425, g66433, g66456, g66508, g66586, g66594, g66649, g66690, g66850, g66858, g66885, g6691, g66912, g66940, g66985, g67009, g67020, g6703,
g67076, g67087, g67089, g67120, g67158, g6716, g67162, g67208, g67330, g67359, g67363, g67379, g67384, g67386, g67404, g67410, g67418, g67449, g67494, g67522, g67539, g67596, g67638, g67641, g6771,
g67781, g67797, g67866, g67913, g67929, g68068, g68161, g68198, g68318, g68355, g68392, g68401, g68405, g68410, g68454, g68502, g68508, g68577, g68633, g6867, g68673, g68684, g68697, g68790, g68829,
g68939, g69067, g6909, g69133, g6916, g69196, g69271, g69277, g69278, g69281, g69382, g69397, g69609, g69646, g6967, g69765, g69778, g6978, g69783, g69787, g69789, g69872, g69908, g69923, g69925,
g69934, g69957, g69980, g69986, g70024, g70038, g70089, g70141, g70170, g70194, g70204, g70209, g70222, g70288, g70301, g70324, g70385, g7040, g70438, g70464, g70491, g7063, g7065, g70679, g70695,
g70729, g70764, g70777, g70780, g70792, g70845, g70893, g70907, g71041, g71046, g71101, g71148, g71172, g71195, g71205, g71268, g71346, g71410, g71412, g71472, g71479, g715, g71509, g71527, g71638,
g71729, g71733, g71734, g71832, g71896, g71912, g72047, g72060, g72150, g722, g72265, g72266, g7238, g72401, g72422, g72444, g72452, g72455, g72501, g72566, g7257, g7269, g72778, g72836, g72845,
g72886, g72887, g72954, g72968, g73003, g73091, g73105, g73117, g7319, g73215, g73266, g73357, g73373, g73444, g73464, g73496, g73591, g7364, g73664, g73791, g73837, g73894, g74035, g74072, g74233,
g74247, g74255, g74260, g74269, g74281, g7430, g74374, g74392, g74424, g7465, g7471, g74750, g74775, g74782, g74935, g74971, g74975, g74985, g75007, g75079, g75099, g75101, g75104, g75147, g75154,
g75173, g75213, g75237, g75339, g75415, g75434, g75449, g7549, g75944, g76052, g76067, g76098, g76116, g76167, g76186, g76209, g76224, g76244, g76452, g76584, g76690, g76691, g76714, g76737, g76809,
g76832, g76837, g76842, g76869, g76910, g76941, g77037, g7710, g77133, g7720, g77203, g77208, g77262, g77346, g77392, g77485, g77487, g77488, g77601, g7779, g77842, g77873, g7795, g78052, g78093,
g7826, g7831, g78322, g78709, g78823, g78824, g78947, g79007, g79047, g79196, g7923, g79304, g79341, g79418, g79468, g7966, g79720, g79810, g79892, g7992, g80008, g80009, g8003, g80316, g8040,
g8097, g8098, g8100, g811, g8172, g8183, g8203, g822, g823, g8334, g8360, g8374, g8428, g8650, g8698, g8726, g8747, g8763, g8769, g8783, g8786, g8793, g8817, g8836, g8862,
g8864, g8901, g8909, g8945, g8986, g9017, g9059, g9084, g9109, g9110, g9111, g9134, g9152, g9187, g9203, g9229, g925, g9260, g9306, g9307, g9325, g9326, g9327, g9344, g9401,
g9403, g9407, g9441, g9452, g9484, g9509, g9531, g9557, g9560, g9608, g9630, g9658, g9679, g9688, g9709, g9723, g9758, g9766, g9771, g9777, g9807, g9848, g9870, g9877, g9907,
g9911, g9964, g9974, maker-scaffold00001-augustus-gene-3.40, maker-scaffold00003-augustus-gene-0.40, maker-scaffold00004-snap-gene-0.44, maker-scaffold00010-snap-gene-0.38, maker-scaffold00012-augustus-gene-1.35, maker-scaffold00022-augustus-gene-0.38, maker-scaffold00024-augustus-gene-2.21, maker-scaffold00025-snap-gene-1.39, maker-scaffold00027-augustus-gene-0.31, maker-scaffold00037-augustus-gene-0.25, maker-scaffold00041-snap-gene-0.42, maker-scaffold00046-snap-gene-0.31, maker-scaffold00047-augustus-gene-1.33, maker-scaffold00048-snap-gene-1.54, maker-scaffold00052-augustus-gene-1.52, maker-scaffold00054-augustus-gene-0.21, maker-scaffold00058-snap-gene-1.32, maker-scaffold00060-snap-gene-0.43, maker-scaffold00064-snap-gene-0.37, maker-scaffold00066-snap-gene-0.53, maker-scaffold00070-augustus-gene-1.49, maker-scaffold00072-snap-gene-0.26,
maker-scaffold00072-snap-gene-0.28, maker-scaffold00083-augustus-gene-0.30, maker-scaffold00094-snap-gene-0.28, maker-scaffold00100-snap-gene-0.38, maker-scaffold00109-augustus-gene-1.24, maker-scaffold00112-augustus-gene-0.18, maker-scaffold00116-snap-gene-0.40, maker-scaffold00124-snap-gene-1.30, maker-scaffold00125-snap-gene-0.42, maker-scaffold00127-augustus-gene-0.31, maker-scaffold00133-augustus-gene-1.20, maker-scaffold00133-snap-gene-1.31, maker-scaffold00136-augustus-gene-1.30, maker-scaffold00140-augustus-gene-1.20, maker-scaffold00151-snap-gene-0.43, maker-scaffold00151-snap-gene-1.18, maker-scaffold00159-augustus-gene-1.21, maker-scaffold00179-snap-gene-1.16, maker-scaffold00183-snap-gene-1.25, maker-scaffold00186-augustus-gene-0.36, maker-scaffold00199-snap-gene-0.30, maker-scaffold00209-snap-gene-1.34, maker-scaffold00210-snap-gene-0.26, maker-scaffold00213-snap-gene-0.37, maker-scaffold00213-snap-gene-0.40,
maker-scaffold00215-augustus-gene-0.35, maker-scaffold00230-snap-gene-0.33, maker-scaffold00234-snap-gene-0.32, maker-scaffold00239-augustus-gene-0.37, maker-scaffold00239-augustus-gene-1.23, maker-scaffold00246-augustus-gene-0.26, maker-scaffold00246-augustus-gene-0.27, maker-scaffold00247-augustus-gene-0.30, maker-scaffold00255-snap-gene-0.42, maker-scaffold00259-snap-gene-1.24, maker-scaffold00263-snap-gene-1.34, maker-scaffold00270-snap-gene-0.28, maker-scaffold00272-snap-gene-1.18, maker-scaffold00273-augustus-gene-0.19, maker-scaffold00275-snap-gene-0.39, maker-scaffold00276-snap-gene-1.9, maker-scaffold00277-snap-gene-0.24, maker-scaffold00280-augustus-gene-0.25, maker-scaffold00280-snap-gene-0.35, maker-scaffold00282-snap-gene-0.44, maker-scaffold00283-augustus-gene-0.41, maker-scaffold00285-augustus-gene-0.38, maker-scaffold00285-snap-gene-0.39, maker-scaffold00287-snap-gene-0.42, maker-scaffold00293-augustus-gene-0.34,
maker-scaffold00297-augustus-gene-0.37, maker-scaffold00298-augustus-gene-1.14, maker-scaffold00300-snap-gene-1.25, maker-scaffold00302-augustus-gene-0.37, maker-scaffold00310-augustus-gene-0.39, maker-scaffold00319-snap-gene-0.44, maker-scaffold00321-augustus-gene-0.32, maker-scaffold00328-augustus-gene-1.9, maker-scaffold00334-augustus-gene-0.43, maker-scaffold00351-snap-gene-1.21, maker-scaffold00352-snap-gene-1.27, maker-scaffold00356-snap-gene-1.11, maker-scaffold00363-augustus-gene-1.10, maker-scaffold00364-snap-gene-1.13, maker-scaffold00367-augustus-gene-0.32, maker-scaffold00390-augustus-gene-1.15, maker-scaffold00402-snap-gene-0.42, maker-scaffold00403-augustus-gene-0.23, maker-scaffold00412-augustus-gene-1.24, maker-scaffold00415-augustus-gene-0.25, maker-scaffold00416-snap-gene-0.31, maker-scaffold00432-snap-gene-0.37, maker-scaffold00443-augustus-gene-1.22, maker-scaffold00443-snap-gene-0.26, maker-scaffold00445-snap-gene-1.23,
maker-scaffold00455-augustus-gene-0.44, maker-scaffold00469-augustus-gene-0.34, maker-scaffold00469-snap-gene-0.38, maker-scaffold00479-augustus-gene-0.31, maker-scaffold00484-snap-gene-0.38, maker-scaffold00489-snap-gene-0.37, maker-scaffold00492-augustus-gene-0.36, maker-scaffold00493-snap-gene-0.32, maker-scaffold00500-snap-gene-0.36, maker-scaffold00510-augustus-gene-0.22, maker-scaffold00517-snap-gene-0.37, maker-scaffold00541-snap-gene-1.11, maker-scaffold00544-augustus-gene-1.7, maker-scaffold00547-augustus-gene-1.23, maker-scaffold00547-snap-gene-0.28, maker-scaffold00547-snap-gene-0.30, maker-scaffold00555-augustus-gene-0.37, maker-scaffold00560-snap-gene-0.40, maker-scaffold00560-snap-gene-0.43, maker-scaffold00572-augustus-gene-0.31, maker-scaffold00572-augustus-gene-0.32, maker-scaffold00572-snap-gene-0.36, maker-scaffold00590-snap-gene-0.39, maker-scaffold00601-augustus-gene-0.24, maker-scaffold00602-snap-gene-0.59,
maker-scaffold00618-snap-gene-0.47, maker-scaffold00621-snap-gene-0.43, maker-scaffold00624-snap-gene-0.39, maker-scaffold00634-augustus-gene-0.44, maker-scaffold00640-augustus-gene-0.48, maker-scaffold00640-snap-gene-0.50, maker-scaffold00643-augustus-gene-0.33, maker-scaffold00643-augustus-gene-1.15, maker-scaffold00648-snap-gene-0.57, maker-scaffold00652-augustus-gene-0.35, maker-scaffold00665-augustus-gene-0.33, maker-scaffold00678-snap-gene-0.24, maker-scaffold00686-snap-gene-0.44, maker-scaffold00692-snap-gene-0.31, maker-scaffold00694-augustus-gene-0.56, maker-scaffold00698-augustus-gene-0.32, maker-scaffold00717-augustus-gene-0.38, maker-scaffold00723-augustus-gene-0.42, maker-scaffold00725-snap-gene-0.48, maker-scaffold00732-augustus-gene-0.46, maker-scaffold00747-snap-gene-0.50, maker-scaffold00750-augustus-gene-0.23, maker-scaffold00751-augustus-gene-0.30, maker-scaffold00762-augustus-gene-0.37, maker-scaffold00765-snap-gene-0.29,
maker-scaffold00766-snap-gene-0.39, maker-scaffold00767-augustus-gene-0.19, maker-scaffold00770-augustus-gene-0.42, maker-scaffold00778-augustus-gene-0.34, maker-scaffold00790-augustus-gene-0.39, maker-scaffold00791-snap-gene-0.37, maker-scaffold00795-snap-gene-0.54, maker-scaffold00796-augustus-gene-0.40, maker-scaffold00806-snap-gene-0.57, maker-scaffold00806-snap-gene-0.58, maker-scaffold00807-snap-gene-0.30, maker-scaffold00816-augustus-gene-0.44, maker-scaffold00820-snap-gene-0.49, maker-scaffold00824-augustus-gene-0.20, maker-scaffold00825-augustus-gene-0.43, maker-scaffold00835-snap-gene-0.42, maker-scaffold00841-augustus-gene-0.26, maker-scaffold00849-snap-gene-0.42, maker-scaffold00856-snap-gene-0.41, maker-scaffold00857-augustus-gene-0.44, maker-scaffold00871-snap-gene-0.34, maker-scaffold00877-augustus-gene-0.32, maker-scaffold00889-augustus-gene-0.29, maker-scaffold00897-augustus-gene-0.31, maker-scaffold00901-augustus-gene-0.34,
maker-scaffold00905-augustus-gene-0.47, maker-scaffold00907-augustus-gene-0.44, maker-scaffold00907-snap-gene-0.45, maker-scaffold00916-snap-gene-0.38, maker-scaffold00926-augustus-gene-0.26, maker-scaffold00930-snap-gene-0.36, maker-scaffold00937-snap-gene-0.31, maker-scaffold00950-augustus-gene-0.28, maker-scaffold00957-augustus-gene-0.45, maker-scaffold00960-snap-gene-0.41, maker-scaffold00961-snap-gene-0.29, maker-scaffold00963-augustus-gene-0.38, maker-scaffold00965-augustus-gene-0.44, maker-scaffold00980-augustus-gene-0.35, maker-scaffold00980-snap-gene-0.42, maker-scaffold00983-augustus-gene-0.41, maker-scaffold00985-augustus-gene-0.37, maker-scaffold00988-augustus-gene-0.35, maker-scaffold00992-snap-gene-0.47, maker-scaffold01008-snap-gene-0.53, maker-scaffold01024-snap-gene-0.40, maker-scaffold01029-augustus-gene-0.34, maker-scaffold01038-augustus-gene-0.45, maker-scaffold01045-augustus-gene-0.31, maker-scaffold01060-snap-gene-0.26,
maker-scaffold01067-augustus-gene-0.41, maker-scaffold01067-augustus-gene-0.42, maker-scaffold01073-augustus-gene-0.28, maker-scaffold01086-snap-gene-0.28, maker-scaffold01088-augustus-gene-0.25, maker-scaffold01097-augustus-gene-0.37, maker-scaffold01106-augustus-gene-0.44, maker-scaffold01136-augustus-gene-0.36, maker-scaffold01147-augustus-gene-0.29, maker-scaffold01147-snap-gene-0.32, maker-scaffold01170-augustus-gene-0.32, maker-scaffold01173-augustus-gene-0.25, maker-scaffold01174-augustus-gene-0.24, maker-scaffold01177-snap-gene-0.42, maker-scaffold01180-augustus-gene-0.28, maker-scaffold01180-augustus-gene-0.32, maker-scaffold01186-snap-gene-0.43, maker-scaffold01186-snap-gene-0.47, maker-scaffold01192-snap-gene-0.22, maker-scaffold01198-augustus-gene-0.27, maker-scaffold01199-augustus-gene-0.23, maker-scaffold01201-snap-gene-0.30, maker-scaffold01209-snap-gene-0.37, maker-scaffold01214-snap-gene-0.38, maker-scaffold01215-snap-gene-0.39,
maker-scaffold01222-snap-gene-0.46, maker-scaffold01255-snap-gene-0.32, maker-scaffold01256-augustus-gene-0.29, maker-scaffold01259-augustus-gene-0.34, maker-scaffold01259-augustus-gene-0.35, maker-scaffold01264-augustus-gene-0.50, maker-scaffold01267-snap-gene-0.34, maker-scaffold01270-augustus-gene-0.31, maker-scaffold01307-snap-gene-0.41, maker-scaffold01311-snap-gene-0.29, maker-scaffold01318-augustus-gene-0.33, maker-scaffold01323-snap-gene-0.36, maker-scaffold01335-augustus-gene-0.52, maker-scaffold01339-augustus-gene-0.37, maker-scaffold01342-augustus-gene-0.30, maker-scaffold01345-augustus-gene-0.41, maker-scaffold01346-snap-gene-0.32, maker-scaffold01349-snap-gene-0.40, maker-scaffold01361-snap-gene-0.31, maker-scaffold01377-augustus-gene-0.27, maker-scaffold01394-augustus-gene-0.30, maker-scaffold01397-augustus-gene-0.41, maker-scaffold01398-snap-gene-0.37, maker-scaffold01415-snap-gene-0.32, maker-scaffold01424-augustus-gene-0.36,
maker-scaffold01426-augustus-gene-0.28, maker-scaffold01426-augustus-gene-0.32, maker-scaffold01436-augustus-gene-0.28, maker-scaffold01440-snap-gene-0.32, maker-scaffold01440-snap-gene-0.33, maker-scaffold01449-augustus-gene-0.22, maker-scaffold01455-snap-gene-0.42, maker-scaffold01466-snap-gene-0.34, maker-scaffold01469-snap-gene-0.40, maker-scaffold01470-snap-gene-0.30, maker-scaffold01470-snap-gene-0.31, maker-scaffold01471-snap-gene-0.19, maker-scaffold01478-augustus-gene-0.34, maker-scaffold01506-augustus-gene-0.30, maker-scaffold01531-augustus-gene-0.26, maker-scaffold01532-augustus-gene-0.20, maker-scaffold01547-snap-gene-0.31, maker-scaffold01552-snap-gene-0.33, maker-scaffold01562-augustus-gene-0.35, maker-scaffold01563-augustus-gene-0.31, maker-scaffold01564-augustus-gene-0.45, maker-scaffold01577-augustus-gene-0.32, maker-scaffold01582-snap-gene-0.41, maker-scaffold01585-augustus-gene-0.26, maker-scaffold01586-snap-gene-0.40,
maker-scaffold01598-snap-gene-0.31, maker-scaffold01610-snap-gene-0.52, maker-scaffold01615-augustus-gene-0.42, maker-scaffold01619-augustus-gene-0.30, maker-scaffold01630-augustus-gene-0.24, maker-scaffold01638-snap-gene-0.35, maker-scaffold01645-snap-gene-0.37, maker-scaffold01653-snap-gene-0.37, maker-scaffold01655-augustus-gene-0.20, maker-scaffold01656-augustus-gene-0.28, maker-scaffold01666-augustus-gene-0.23, maker-scaffold01684-snap-gene-0.33, maker-scaffold01687-augustus-gene-0.22, maker-scaffold01708-augustus-gene-0.17, maker-scaffold01711-augustus-gene-0.35, maker-scaffold01712-snap-gene-0.23, maker-scaffold01727-augustus-gene-0.34, maker-scaffold01737-snap-gene-0.35, maker-scaffold01769-augustus-gene-0.43, maker-scaffold01795-augustus-gene-0.30, maker-scaffold01795-augustus-gene-0.32, maker-scaffold01810-augustus-gene-0.24, maker-scaffold01814-augustus-gene-0.29, maker-scaffold01836-augustus-gene-0.26, maker-scaffold01838-augustus-gene-0.29,
maker-scaffold01867-augustus-gene-0.30, maker-scaffold01881-augustus-gene-0.28, maker-scaffold01882-snap-gene-0.45, maker-scaffold01890-snap-gene-0.41, maker-scaffold01896-augustus-gene-0.20, maker-scaffold01898-augustus-gene-0.31, maker-scaffold01900-snap-gene-0.43, maker-scaffold01905-augustus-gene-0.22, maker-scaffold01911-augustus-gene-0.24, maker-scaffold01944-snap-gene-0.19, maker-scaffold01966-snap-gene-0.35, maker-scaffold01975-augustus-gene-0.33, maker-scaffold01976-augustus-gene-0.34, maker-scaffold01978-augustus-gene-0.24, maker-scaffold01978-snap-gene-0.26, maker-scaffold02001-augustus-gene-0.17, maker-scaffold02010-augustus-gene-0.17, maker-scaffold02018-augustus-gene-0.13, maker-scaffold02024-snap-gene-0.30, maker-scaffold02030-augustus-gene-0.25, maker-scaffold02033-snap-gene-0.28, maker-scaffold02043-augustus-gene-0.25, maker-scaffold02059-snap-gene-0.44, maker-scaffold02060-snap-gene-0.43, maker-scaffold02065-augustus-gene-0.31,
maker-scaffold02067-augustus-gene-0.25, maker-scaffold02071-snap-gene-0.35, maker-scaffold02081-snap-gene-0.39, maker-scaffold02082-snap-gene-0.21, maker-scaffold02097-snap-gene-0.31, maker-scaffold02105-augustus-gene-0.25, maker-scaffold02110-augustus-gene-0.28, maker-scaffold02121-augustus-gene-0.23, maker-scaffold02146-augustus-gene-0.24, maker-scaffold02147-augustus-gene-0.35, maker-scaffold02154-augustus-gene-0.20, maker-scaffold02164-snap-gene-0.14, maker-scaffold02190-augustus-gene-0.25, maker-scaffold02196-augustus-gene-0.23, maker-scaffold02198-snap-gene-0.31, maker-scaffold02204-augustus-gene-0.34, maker-scaffold02204-snap-gene-0.35, maker-scaffold02218-augustus-gene-0.34, maker-scaffold02244-snap-gene-0.24, maker-scaffold02246-snap-gene-0.23, maker-scaffold02251-augustus-gene-0.25, maker-scaffold02256-augustus-gene-0.25, maker-scaffold02256-snap-gene-0.31, maker-scaffold02260-augustus-gene-0.23, maker-scaffold02266-snap-gene-0.28,
maker-scaffold02279-augustus-gene-0.32, maker-scaffold02287-snap-gene-0.32, maker-scaffold02289-augustus-gene-0.26, maker-scaffold02319-augustus-gene-0.31, maker-scaffold02325-snap-gene-0.31, maker-scaffold02333-augustus-gene-0.18, maker-scaffold02333-snap-gene-0.19, maker-scaffold02338-augustus-gene-0.25, maker-scaffold02343-snap-gene-0.22, maker-scaffold02345-augustus-gene-0.24, maker-scaffold02350-snap-gene-0.30, maker-scaffold02362-snap-gene-0.28, maker-scaffold02367-augustus-gene-0.20, maker-scaffold02374-augustus-gene-0.21, maker-scaffold02377-augustus-gene-0.17, maker-scaffold02379-augustus-gene-0.26, maker-scaffold02391-augustus-gene-0.33, maker-scaffold02427-snap-gene-0.36, maker-scaffold02428-augustus-gene-0.20, maker-scaffold02436-augustus-gene-0.21, maker-scaffold02448-snap-gene-0.26, maker-scaffold02462-snap-gene-0.14, maker-scaffold02463-augustus-gene-0.31, maker-scaffold02474-augustus-gene-0.29, maker-scaffold02503-augustus-gene-0.13,
maker-scaffold02504-snap-gene-0.25, maker-scaffold02523-snap-gene-0.11, maker-scaffold02533-snap-gene-0.35, maker-scaffold02535-snap-gene-0.24, maker-scaffold02540-snap-gene-0.25, maker-scaffold02549-snap-gene-0.32, maker-scaffold02569-snap-gene-0.22, maker-scaffold02576-snap-gene-0.22, maker-scaffold02579-snap-gene-0.22, maker-scaffold02589-augustus-gene-0.12, maker-scaffold02589-snap-gene-0.16, maker-scaffold02590-snap-gene-0.13, maker-scaffold02624-augustus-gene-0.18, maker-scaffold02639-snap-gene-0.15, maker-scaffold02659-snap-gene-0.28, maker-scaffold02707-snap-gene-0.27, maker-scaffold02727-augustus-gene-0.19, maker-scaffold02739-augustus-gene-0.18, maker-scaffold02766-augustus-gene-0.24, maker-scaffold02794-snap-gene-0.20, maker-scaffold02803-snap-gene-0.22, maker-scaffold02807-augustus-gene-0.6, maker-scaffold02830-augustus-gene-0.24, maker-scaffold02844-snap-gene-0.19, maker-scaffold02875-augustus-gene-0.20,
maker-scaffold02883-snap-gene-0.28, maker-scaffold02885-augustus-gene-0.17, maker-scaffold02912-augustus-gene-0.20, maker-scaffold02920-augustus-gene-0.17, maker-scaffold02921-augustus-gene-0.25, maker-scaffold02930-augustus-gene-0.11, maker-scaffold02934-augustus-gene-0.37, maker-scaffold02934-augustus-gene-0.38, maker-scaffold02946-augustus-gene-0.17, maker-scaffold02953-augustus-gene-0.18, maker-scaffold02962-augustus-gene-0.21, maker-scaffold02977-augustus-gene-0.30, maker-scaffold02989-augustus-gene-0.23, maker-scaffold03004-augustus-gene-0.14, maker-scaffold03004-augustus-gene-0.18, maker-scaffold03006-snap-gene-0.32, maker-scaffold03012-snap-gene-0.25, maker-scaffold03029-snap-gene-0.35, maker-scaffold03034-augustus-gene-0.12, maker-scaffold03039-snap-gene-0.31, maker-scaffold03040-snap-gene-0.20, maker-scaffold03051-snap-gene-0.19, maker-scaffold03061-augustus-gene-0.20, maker-scaffold03064-augustus-gene-0.22, maker-scaffold03097-augustus-gene-0.27,
maker-scaffold03115-snap-gene-0.16, maker-scaffold03124-augustus-gene-0.14, maker-scaffold03139-augustus-gene-0.13, maker-scaffold03188-augustus-gene-0.17, maker-scaffold03211-augustus-gene-0.26, maker-scaffold03238-snap-gene-0.13, maker-scaffold03241-augustus-gene-0.19, maker-scaffold03251-snap-gene-0.24, maker-scaffold03252-augustus-gene-0.22, maker-scaffold03259-augustus-gene-0.38, maker-scaffold03262-augustus-gene-0.24, maker-scaffold03262-snap-gene-0.25, maker-scaffold03267-augustus-gene-0.16, maker-scaffold03281-augustus-gene-0.22, maker-scaffold03281-snap-gene-0.28, maker-scaffold03292-snap-gene-0.15, maker-scaffold03293-augustus-gene-0.19, maker-scaffold03298-augustus-gene-0.20, maker-scaffold03299-augustus-gene-0.25, maker-scaffold03299-snap-gene-0.26, maker-scaffold03301-snap-gene-0.25, maker-scaffold03320-snap-gene-0.19, maker-scaffold03331-augustus-gene-0.18, maker-scaffold03337-augustus-gene-0.13, maker-scaffold03354-snap-gene-0.29,
maker-scaffold03359-augustus-gene-0.17, maker-scaffold03386-snap-gene-0.30, maker-scaffold03390-snap-gene-0.29, maker-scaffold03402-augustus-gene-0.19, maker-scaffold03404-augustus-gene-0.26, maker-scaffold03406-augustus-gene-0.25, maker-scaffold03417-snap-gene-0.31, maker-scaffold03425-snap-gene-0.21, maker-scaffold03443-augustus-gene-0.17, maker-scaffold03454-augustus-gene-0.21, maker-scaffold03461-augustus-gene-0.5, maker-scaffold03463-augustus-gene-0.17, maker-scaffold03481-snap-gene-0.14, maker-scaffold03519-augustus-gene-0.16, maker-scaffold03524-augustus-gene-0.25, maker-scaffold03527-augustus-gene-0.20, maker-scaffold03528-augustus-gene-0.14, maker-scaffold03570-augustus-gene-0.12, maker-scaffold03574-augustus-gene-0.14, maker-scaffold03581-augustus-gene-0.15, maker-scaffold03592-snap-gene-0.25, maker-scaffold03613-snap-gene-0.24, maker-scaffold03649-snap-gene-0.21, maker-scaffold03652-snap-gene-0.18, maker-scaffold03653-augustus-gene-0.8
